A KEGG organism pathway
Organism: Microcebus murinus (gray mouse lemur) (Eukaryotes > Animals > Mammals > Primates)
Genes are placed on KEGG's reference pathway by orthology. The organism may not use every step.

Interactions and regulation (reference wiring, genes placed by orthology)
- IL6 activates IL6R.
- IL6R indirectly activates STAT3.
- STAT3 induces expression of HIF1A.
- IFNG activates IFNGR1/IFNGR2.
- IFNGR1/IFNGR2 indirectly activates RELA/NFKB1.
- RELA/NFKB1 induces expression of HIF1A.
- INS/EGF/IGF1 activates INSR group (INSR, EGFR, IGF1R, ERBB2).
- INSR group indirectly activates MAP2K1/MAP2K2 and PIK3CA group (PIK3CA, PIK3CB, PIK3CD, PIK3R2, PIK3R3, PIK3R1).
- MAP2K1/MAP2K2 activates MAPK6/MAPK3/MAPK1.
- MAPK6/MAPK3/MAPK1 activates MKNK2/MOB3C.
- MAPK6/MAPK3/MAPK1 inhibits EIF4EBP1.
- MKNK2/MOB3C activates EIF4E group (EIF4E, EIF4E1B, EIF4E2, 105857723 [EIF4E], 105863198 [EIF4E], 105873486 [EIF4E]).
- EIF4EBP1 inhibits EIF4E group.
- PIK3CA group activates AKT1/AKT3/AKT2.
- AKT1/AKT3/AKT2 indirectly activates MTOR.
- MTOR activates RPS6KB2/RPS6KB1.
- MTOR inhibits EIF4EBP1.
- RPS6KB2/RPS6KB1 activates RPS6.
- Lipopolysaccharide activates TLR4.
- TLR4 indirectly activates RELA/NFKB1.
- The complex of VHL + RBX1 + ELOB + ELOC/105882826 [ELOC] inhibits HIF1A by ubiquitination.
- Nitric oxide inhibits EGLN1/EGLN3/EGLN2.
- EGLN1/EGLN3/EGLN2 activates HIF1A.
- Oxygen activates EGLN1/EGLN3/EGLN2.
- Fe2+ activates EGLN1/EGLN3/EGLN2.
- The complex of ARNT + EP300/CREBBP + HIF1A induces expression of TIMP1, LTBR, EPO, TFRC, VEGFA, FLT1, EGF, SERPINE1, ANGPT1/ANGPT2/ANGPT4, TEK, EDN1, NOS2, NOS3, HMOX1, NPPA, SLC2A1, PDK1, HK1 group (HK1, HKDC1, HK3, HK2), PFKP group (PFKP, PFKM, PFKL, 105860408 [pfkA]), GAPDH, ALDOC/ALDOA/ALDOB, PGK1/PGK2, PFKFB3, LDHAL6B group (LDHAL6B, LDHAL6A, LDHA, LDHB, 105879955 [LDH]), BCL2, CDKN1A/CDKN1B and ENO2/ENO3/ENO1.
- Ascorbate activates EGLN1/EGLN3/EGLN2.
- 2-Oxoglutarate activates EGLN1/EGLN3/EGLN2.
- CYBB activates Superoxide.
- Superoxide activates PLCG1/PLCG2.
- PLCG1/PLCG2 activates Diacylglycerol and D-myo-Inositol 1,4,5-trisphosphate.
- Diacylglycerol activates PRKCA/PRKCB/PRKCG.
- PRKCA/PRKCB/PRKCG activates MTOR.
- PRKCA/PRKCB/PRKCG inhibits EGLN1/EGLN3/EGLN2.
- Calcium cation activates CAMK2B group (CAMK2B, CAMK2G, CAMK2D, CAMK2A).
- CAMK2B group activates EP300/CREBBP.
- PDK1 inhibits PDHA2/PDHA1/PDHB by phosphorylation.

Genes
- LDHAL6B (105868617): L-lactate dehydrogenase A-like 6B [K00016; EC 1.1.1.27]
- LDHAL6A (105879954): L-lactate dehydrogenase A-like 6A [K00016; EC 1.1.1.27]
- 105879955: L-lactate dehydrogenase [K00016; EC 1.1.1.27]
- LDHA (105879956): L-lactate dehydrogenase A chain isoform X1 [K00016; EC 1.1.1.27]
- LDHB (105882806): LOW QUALITY PROTEIN: L-lactate dehydrogenase B chain [K00016; EC 1.1.1.27]
- GAPDH (105869010): glyceraldehyde-3-phosphate dehydrogenase [K00134; EC 1.2.1.12]
- PDHA2 (105870784): pyruvate dehydrogenase E1 component subunit alpha, testis-specific form, mitochondrial [K00161; EC 1.2.4.1]
- PDHA1 (105882374): pyruvate dehydrogenase E1 component subunit alpha, somatic form, mitochondrial [K00161; EC 1.2.4.1]
- PDHB (105884921): pyruvate dehydrogenase E1 component subunit beta, mitochondrial [K00162; EC 1.2.4.1]
- HMOX1 (105883699): heme oxygenase 1 [K00510; EC 1.14.14.18]
- HK1 (105870209): hexokinase-1 isoform X1 [K00844; EC 2.7.1.1]
- HKDC1 (105870210): putative hexokinase HKDC1 isoform X1 [K00844; EC 2.7.1.1]
- HK3 (105883841): hexokinase-3 isoform X1 [K00844; EC 2.7.1.1]
- HK2 (105884567): hexokinase-2 [K00844; EC 2.7.1.1]
- 105860408: LOW QUALITY PROTEIN: ATP-dependent 6-phosphofructokinase, platelet type-like [K00850; EC 2.7.1.11]
- PFKP (105860410): ATP-dependent 6-phosphofructokinase, platelet type isoform X1 [K00850; EC 2.7.1.11]
- PFKM (105867117): ATP-dependent 6-phosphofructokinase, muscle type isoform X1 [K00850; EC 2.7.1.11]
- PFKL (105879095): ATP-dependent 6-phosphofructokinase, liver type [K00850; EC 2.7.1.11]
- PIK3CA (105855821): phosphatidylinositol 4,5-bisphosphate 3-kinase catalytic subunit alpha isoform isoform X1 [K00922; EC 2.7.1.153]
- PIK3CB (105862660): phosphatidylinositol 4,5-bisphosphate 3-kinase catalytic subunit beta isoform isoform X1 [K00922; EC 2.7.1.153]
- PIK3CD (105886063): phosphatidylinositol 4,5-bisphosphate 3-kinase catalytic subunit delta isoform isoform X1 [K00922; EC 2.7.1.153]
- PGK1 (105866150): phosphoglycerate kinase 1 [K00927; EC 2.7.2.3]
- PGK2 (105869206): phosphoglycerate kinase 2 [K00927; EC 2.7.2.3]
- PFKFB3 (105858232): 6-phosphofructo-2-kinase/fructose-2, 6-bisphosphatase 3 isoform X1 [K01103; EC 2.7.1.105, 3.1.3.46]
- PLCG1 (105865830): 1-phosphatidylinositol 4,5-bisphosphate phosphodiesterase gamma-1 isoform X1 [K01116; EC 3.1.4.11]
- ALDOC (105857954): fructose-bisphosphate aldolase C [K01623; EC 4.1.2.13]
- ALDOA (105871119): fructose-bisphosphate aldolase A isoform X1 [K01623; EC 4.1.2.13]
- ALDOB (105873756): fructose-bisphosphate aldolase B [K01623; EC 4.1.2.13]
- ENO2 (105868998): gamma-enolase [K01689; EC 4.2.1.11]
- ENO3 (105879272): beta-enolase [K01689; EC 4.2.1.11]
- ENO1 (105886077): alpha-enolase isoform X1 [K01689; EC 4.2.1.11]
- BCL2 (105876728): apoptosis regulator Bcl-2 [K02161]
- NFKB1 (105874819): nuclear factor NF-kappa-B p105 subunit isoform X1 [K02580]
- PIK3R2 (105855026): phosphatidylinositol 3-kinase regulatory subunit beta [K02649]
- PIK3R3 (105877483): phosphatidylinositol 3-kinase regulatory subunit gamma isoform X1 [K02649]
- PIK3R1 (105881219): phosphatidylinositol 3-kinase regulatory subunit alpha isoform X1 [K02649]
- PRKCA (105861618): protein kinase C alpha type isoform X1 [K02677; EC 2.7.11.13]
- RPS6 (105874134): 40S ribosomal protein S6 [K02991]
- LTBR (105869062): tumor necrosis factor receptor superfamily member 3 isoform X2 [K03159]
- EIF4E (105856581): eukaryotic translation initiation factor 4E [K03259]
- 105857723: translation initiation factor 4E [K03259]
- 105863198: translation initiation factor 4E [K03259]
- 105873486: translation initiation factor 4E [K03259]
- EIF4E1B (105880452): eukaryotic translation initiation factor 4E type 1B [K03259]
- EIF4E2 (105886161): eukaryotic translation initiation factor 4E type 2 isoform X1 [K03259]
- RBX1 (105858549): E3 ubiquitin-protein ligase RBX1 [K03868; EC 2.3.2.32]
- CUL2 (105871977): cullin-2 [K03870]
- VHL (105869051): von Hippel-Lindau disease tumor suppressor [K03871]
- ELOC (105854799): transcription elongation factor B polypeptide 1 [K03872]
- 105882826: transcription elongation factor B polypeptide 1-like [K03872]
- ELOB (105859700): transcription elongation factor B polypeptide 2 [K03873]
- SERPINE1 (105868415): plasminogen activator inhibitor 1 [K03982]
- EGF (105872305): LOW QUALITY PROTEIN: pro-epidermal growth factor [K04357]
- EGFR (105877217): epidermal growth factor receptor isoform X1 [K04361; EC 2.7.10.1]
- MAP2K1 (105868083): dual specificity mitogen-activated protein kinase kinase 1 [K04368; EC 2.7.12.2]
- MAP2K2 (105873938): dual specificity mitogen-activated protein kinase kinase 2 [K04369; EC 2.7.12.2]
- MAPK6 (105870697): mitogen-activated protein kinase 1/3 [K04371; EC 2.7.11.24]
- MAPK3 (105871124): mitogen-activated protein kinase 3 [K04371; EC 2.7.11.24]
- MAPK1 (105877796): mitogen-activated protein kinase 1 [K04371; EC 2.7.11.24]
- MKNK2 (105860751): MAP kinase-interacting serine/threonine-protein kinase 2 [K04372; EC 2.7.11.1]
- MOB3C (105877503): MOB kinase activator 3C isoform X1 [K04372; EC 2.7.11.1]
- AKT1 (105861093): RAC-alpha serine/threonine-protein kinase isoform X1 [K04456; EC 2.7.11.1]
- AKT3 (105863738): RAC-gamma serine/threonine-protein kinase isoform X1 [K04456; EC 2.7.11.1]
- AKT2 (105876768): RAC-beta serine/threonine-protein kinase isoform X1 [K04456; EC 2.7.11.1]
- EP300 (105858560): histone acetyltransferase p300 [K04498; EC 2.3.1.48]
- CREBBP (105859673): CREB-binding protein isoform X1 [K04498; EC 2.3.1.48]
- CAMK2B (105858406): calcium/calmodulin-dependent protein kinase type II subunit beta isoform X1 [K04515; EC 2.7.11.17]
- CAMK2G (105868864): calcium/calmodulin-dependent protein kinase type II subunit gamma isoform X1 [K04515; EC 2.7.11.17]
- CAMK2D (105879489): calcium/calmodulin-dependent protein kinase type II subunit delta isoform X2 [K04515; EC 2.7.11.17]
- CAMK2A (105885735): calcium/calmodulin-dependent protein kinase (CaM kinase) II [K04515; EC 2.7.11.17]
- INS (105859822): insulin [K04526]
- INSR (105869687): insulin receptor [K04527; EC 2.7.10.1]
- IFNG (105880942): interferon gamma [K04687]
- RPS6KB2 (105867475): ribosomal protein S6 kinase beta-2 [K04688; EC 2.7.11.1]
- RPS6KB1 (105874527): ribosomal protein S6 kinase beta-1 isoform X1 [K04688; EC 2.7.11.1]
- STAT3 (105859419): signal transducer and activator of transcription 3 isoform X1 [K04692]
- RELA (105878531): transcription factor p65 isoform X1 [K04735]
- IL6R (105873204): interleukin-6 receptor subunit alpha [K05055]
- ERBB2 (105872099): receptor tyrosine-protein kinase erbB-2 [K05083; EC 2.7.10.1]
- IGF1R (105871266): insulin-like growth factor 1 receptor isoform X1 [K05087; EC 2.7.10.1]
- FLT1 (105858897): LOW QUALITY PROTEIN: vascular endothelial growth factor receptor 1 [K05096; EC 2.7.10.1]
- TEK (105871174): angiopoietin-1 receptor [K05121; EC 2.7.10.1]
- IFNGR1 (105860595): LOW QUALITY PROTEIN: interferon gamma receptor 1 [K05132]
- IFNGR2 (105861514): interferon gamma receptor 2 isoform X1 [K05133]
- IL6 (105875882): interleukin-6 [K05405]
- EPO (105868215): erythropoietin [K05437]
- VEGFA (105875869): vascular endothelial growth factor A [K05448]
- IGF1 (105875567): insulin-like growth factor I isoform X1 [K05459]
- ANGPT1 (105883274): angiopoietin-1 isoform X1 [K05465]
- ANGPT2 (105881507): angiopoietin-2 isoform X1 [K05466]
- ANGPT4 (105866027): angiopoietin-4 [K05467]
- PLCG2 (105859475): 1-phosphatidylinositol 4,5-bisphosphate phosphodiesterase gamma-2 [K05859; EC 3.1.4.11]
- TFRC (105879830): transferrin receptor protein 1 isoform X1 [K06503]
- CDKN1B (105876702): cyclin-dependent kinase inhibitor 1B [K06624]
- CDKN1A (105861439): cyclin-dependent kinase inhibitor 1 [K06625]
- MTOR (105886039): serine/threonine-protein kinase mTOR isoform X1 [K07203; EC 2.7.11.1]
- EIF4EBP1 (105870389): eukaryotic translation initiation factor 4E-binding protein 1 [K07205]
- SLC2A1 (105862274): solute carrier family 2, facilitated glucose transporter member 1 [K07299]
- HIF1A (105878319): hypoxia-inducible factor 1-alpha isoform X1 [K08268]
- EPAS1 (105866518): endothelial PAS domain-containing protein 1 isoform X1 [K09095]
- ARNT (105873069): LOW QUALITY PROTEIN: aryl hydrocarbon receptor nuclear translocator [K09097]
- EGLN1 (105856453): LOW QUALITY PROTEIN: egl nine homolog 1 [K09592; EC 1.14.11.29]
- EGLN3 (105875955): egl nine homolog 3 [K09592; EC 1.14.11.29]
- EGLN2 (105876751): egl nine homolog 2 [K09592; EC 1.14.11.29]
- TLR4 (105873668): toll-like receptor 4 isoform X1 [K10160]
- PDK1 (105880731): pyruvate dehydrogenase kinase isoform 1 [K12077; EC 2.7.11.2]
- NPPA (105882715): natriuretic peptides A [K12334]
- NOS2 (105857991): nitric oxide synthase, inducible isoform X1 [K13241; EC 1.14.13.39]
- NOS3 (105883168): nitric oxide synthase, endothelial isoform X1 [K13242; EC 1.14.13.39]
- EDN1 (105865255): endothelin-1 [K16366]
- TIMP1 (105862201): metalloproteinase inhibitor 1 [K16451]
- PRKCB (105879718): protein kinase C beta type isoform X1 [K19662; EC 2.7.11.13]
- PRKCG (105874723): protein kinase C gamma type [K19663; EC 2.7.11.13]
- CYBB (105855598): cytochrome b-245 heavy chain [K21421; EC 1.-.-.-]

This pathway is HIF-1 signaling pathway - Microcebus murinus (gray mouse lemur).
KEGG pathway mmur04066
Class: Environmental Information Processing > Signal transduction

Hypoxia-inducible factor 1 (HIF-1) is a transcription factor that functions as a master regulator of oxygen homeostasis. It consists of two subunits: an inducibly-expressed HIF-1alpha subunit and a constitutively-expressed HIF-1beta subunit. Under normoxia, HIF-1 alpha undergoes hydroxylation at specific prolyl residues which leads to an immediate ubiquitination and subsequent proteasomal degradation of the subunit. In contrast, under hypoxia, HIF-1 alpha subunit becomes stable and interacts with coactivators such as p300/CBP to modulate its transcriptional activity. Eventually, HIF-1 acts as a master regulator of numerous hypoxia-inducible genes under hypoxic conditions. The target genes of HIF-1 encode proteins that increase O2 delivery and mediate adaptive responses to O2 deprivation. Despite its name, HIF-1 is induced not only in response to reduced oxygen availability but also by other stimulants, such as nitric oxide, or various growth factors.
